Organism: Zea mays
Source: MapMan bin assignment (PLAZA 5.0)

Genes assigned to this bin (4):
- LOC100193549 (ran-binding protein 1)
- LOC100282282 (ran-binding protein 1)
- LOC100282524 (ran-binding protein 1)
- LOC100284131 (uncharacterized LOC100284131)

MapMan bin: Protein translocation > nucleus > nucleocytoplasmic transport > Ran-activation accessory protein (RanBP1)
Identifier: 23.5.1.5
Parent bin: Protein translocation > nucleus > nucleocytoplasmic transport
